Solute transport > carrier-mediated transport > MFS superfamily > SP family
Zoysia japonica ssp. nagirizaki, MapMan bin assignment (PLAZA 5.0)

Identifier: 24.2.2.1
Parent bin: Solute transport > carrier-mediated transport > MFS superfamily
Child terms with annotated genes: Solute transport > carrier-mediated transport > MFS superfamily > SP family > hexose transporter (SGB/GlcT) (1); Solute transport > carrier-mediated transport > MFS superfamily > SP family > hexose transporter (VGT) (1); Solute transport > carrier-mediated transport > MFS superfamily > SP family > inositol transporter (INT) (3); Solute transport > carrier-mediated transport > MFS superfamily > SP family > monosaccharide transporter (AZT) (5); Solute transport > carrier-mediated transport > MFS superfamily > SP family > monosaccharide transporter (ERD6) (1); Solute transport > carrier-mediated transport > MFS superfamily > SP family > monosaccharide transporter (STP) (26); Solute transport > carrier-mediated transport > MFS superfamily > SP family > polyol/monosaccharide transporter (PLT) (19)

Solute transport > carrier-mediated transport > MFS superfamily > SP family > hexose transporter (SGB/GlcT) (1):
Zjn_sc00011.1.g03690.1.sm.mkhc

Solute transport > carrier-mediated transport > MFS superfamily > SP family > hexose transporter (VGT) (1):
Zjn_sc00064.1.g00740.1.sm.mkhc

Solute transport > carrier-mediated transport > MFS superfamily > SP family > inositol transporter (INT) (3):
Zjn_sc00056.1.g01070.1.sm.mkhc Zjn_sc00148.1.g00580.1.am.mk Zjn_sc00004.1.g04210.1.am.mk

Solute transport > carrier-mediated transport > MFS superfamily > SP family > monosaccharide transporter (AZT) (5):
- Zjn_sc00053.1.g00860.1.am.mkhc
- Zjn_sc00008.1.g00220.1.am.mk
- Zjn_sc00047.1.g02350.1.sm.mkhc
- Zjn_sc00047.1.g02390.1.sm.mkhc
- Zjn_sc00007.1.g00110.1.sm.mk

Solute transport > carrier-mediated transport > MFS superfamily > SP family > monosaccharide transporter (ERD6) (1):
Zjn_sc00012.1.g01230.1.am.mkhc

Solute transport > carrier-mediated transport > MFS superfamily > SP family > monosaccharide transporter (STP) (26):
Zjn_sc00001.1.g06890.1.sm.mkhc Zjn_sc00003.1.g15380.1.am.mk Zjn_sc00006.1.g01730.1.am.mk Zjn_sc00006.1.g01760.1.sm.mk Zjn_sc00006.1.g01770.1.am.mk Zjn_sc00008.1.g11210.1.sm.mkhc Zjn_sc00017.1.g02570.1.am.mk Zjn_sc00020.1.g00390.1.am.mk Zjn_sc00036.1.g04330.1.sm.mk Zjn_sc00037.1.g04180.1.am.mk Zjn_sc00039.1.g03250.1.sm.mkhc Zjn_sc00045.1.g03670.1.sm.mk Zjn_sc00050.1.g03420.1.am.mkhc Zjn_sc00053.1.g02340.1.sm.mk Zjn_sc00057.1.g01880.1.am.mk Zjn_sc00058.1.g01140.1.am.mk Zjn_sc00058.1.g01150.1.am.mk Zjn_sc00063.1.g00890.1.sm.mk Zjn_sc00067.1.g02810.1.am.mkhc Zjn_sc00080.1.g00470.1.am.mk Zjn_sc00104.1.g00130.1.am.mk Zjn_sc00107.1.g01620.1.sm.mkhc Zjn_sc00112.1.g00060.1.am.mk Zjn_sc00160.1.g00130.1.am.mkhc Zjn_sc00247.1.g00040.1.sm.mk
Zjn_sc04102.1.g00010.1.sm.mkhc

Solute transport > carrier-mediated transport > MFS superfamily > SP family > polyol/monosaccharide transporter (PLT) (19):
Zjn_sc00001.1.g05590.1.am.mk Zjn_sc00001.1.g05600.1.sm.mkhc Zjn_sc00001.1.g05630.1.sm.mkhc Zjn_sc00002.1.g11570.1.am.mk Zjn_sc00003.1.g09300.1.am.mk Zjn_sc00004.1.g05210.1.sm.mkhc Zjn_sc00004.1.g13620.1.sm.mk Zjn_sc00008.1.g09840.1.sm.mk Zjn_sc00008.1.g09850.1.sm.mkhc Zjn_sc00023.1.g06660.1.am.mk Zjn_sc00033.1.g00150.1.am.mkhc Zjn_sc00033.1.g00160.1.am.mkhc Zjn_sc00038.1.g00950.1.sm.mk Zjn_sc00096.1.g01110.1.am.mk Zjn_sc00096.1.g01270.1.sm.mk Zjn_sc00096.1.g01280.1.sm.mk Zjn_sc00096.1.g01300.1.sm.mk Zjn_sc00103.1.g00660.1.am.mk Zjn_sc00113.1.g00370.1.am.mk
